Organism: Brevibacterium ravenspurgense. Proteins placed by automatic annotation (unreviewed entries).

Sub-pathway: UDP from UMP (UMPK route)
Step 1 of 1: UMP kinase (EC 2.7.4.22). Genes: pyrH (Bravens_00186, A0A150HCL8)
  UMP + ATP = UDP + ADP [RHEA:24400]

Pathway: CTP biosynthesis via de novo pathway (pyrimidine metabolism) in Brevibacterium ravenspurgense.
